Organism: Paenibacillus bovis. Proteins placed by automatic annotation (unreviewed entries).

Sub-pathway: CTP from cytidine
Step 1 of 3: uridine/cytidine kinase (EC 2.7.1.48). Genes: udk (AR543_03840, A0A172ZD10)
  cytidine + ATP = CMP + ADP + H(+) [RHEA:24674]
  uridine + ATP = UMP + ADP + H(+) [RHEA:16825]

Pathway: CTP biosynthesis via salvage pathway (pyrimidine metabolism) in Paenibacillus bovis.
